A KEGG organism pathway
Organism: Mastomys coucha (southern multimammate mouse) (Eukaryotes > Animals > Mammals > Rodents)
Genes are placed on KEGG's reference pathway by orthology. The organism may not use every step.

## Reaction sequence 1
(1) L-Glutamate => gamma-L-Glutamyl-L-cysteine. ATP + L-Glutamate + L-Cysteine <=> ADP + Orthophosphate + gamma-L-Glutamyl-L-cysteine (R00894, EC 6.3.2.2). Catalysed by glutamate---cysteine ligase catalytic subunit: Gclc (116072240); glutamate---cysteine ligase regulatory subunit: Gclm (116093716).
(2) gamma-L-Glutamyl-L-cysteine => Glutathione. ATP + gamma-L-Glutamyl-L-cysteine + Glycine <=> ADP + Orthophosphate + Glutathione (R00497, EC 6.3.2.3). Catalysed by glutathione synthase: Gss (116091240).

## Further reactions
gamma-L-Glutamyl-L-cysteine => L-Cysteine + 5-Oxoproline. gamma-L-Glutamyl-L-cysteine <=> 5-Oxoproline + L-Cysteine (R02743, EC 4.3.2.9). Catalysed by gamma-glutamylcyclotransferase: Ggct (116098953).
5-Oxoproline => L-Glutamate. ATP + 5-Oxoproline + 2 H2O <=> ADP + Orthophosphate + L-Glutamate (R00251, EC 3.5.2.9). Catalysed by 5-oxoprolinase (ATP-hydrolysing): Oplah (116074466).
NADPH + Glutathione disulfide => NADP+ + Glutathione. 2 Glutathione + NADP+ <=> Glutathione disulfide + NADPH + H+ (R00115, EC 1.8.1.7). Catalysed by glutathione reductase (NADPH): Gsr (116069130).
Glutathione => Glutathione disulfide. Hydrogen peroxide + 2 Glutathione <=> Glutathione disulfide + 2 H2O (R00274, EC 1.11.1.9). Catalysed by glutathione peroxidase: Gpx1 (116073980), Gpx3 (116076935), Gpx2 (116080963), Gpx5 (116082164), Gpx6 (116082166), Gpx8 (116083259), Gpx7 (116096375).
Glutathione => Cys-Gly + L-Glutamate. Glutathione + H2O <=> Cys-Gly + L-Glutamate (R00494, EC 3.4.19.13). Catalysed by gamma-glutamyltranspeptidase / glutathione hydrolase: Ggt6 (116076858), Ggt7 (116091239); gamma-glutamyltranspeptidase / glutathione hydrolase / leukotriene-C4 hydrolase: Ggt5 (116074528), Ggt1 (116074964).
Cys-Gly => Glycine + L-Cysteine. Cys-Gly + H2O <=> L-Cysteine + Glycine (R00899, EC 3.4.11.1, 3.4.11.2). Catalysed by aminopeptidase N: Anpep (116102445); cytosol aminopeptidase: Lap3 (116070725).
Glutathione + L-Amino acid => (5-L-Glutamyl)-L-amino acid + Cys-Gly. Glutathione + L-Amino acid <=> Cys-Gly + (5-L-Glutamyl)-L-amino acid (R01262, EC 2.3.2.2). Catalysed by gamma-glutamyltranspeptidase / glutathione hydrolase: Ggt6, Ggt7; gamma-glutamyltranspeptidase / glutathione hydrolase / leukotriene-C4 hydrolase: Ggt5, Ggt1.
(5-L-Glutamyl)-L-amino acid <=> 5-Oxoproline + L-Amino acid (R03749, EC 4.3.2.9). Catalysed by gamma-glutamylcyclotransferase: Ggct.
Glutathione => Glutathione disulfide. Insulin + 2 Glutathione <=> Reduced insulin + Glutathione disulfide (R02824, EC 1.8.4.2). Catalysed by protein-disulfide reductase (glutathione): Txndc12 (116096385).
Glutathione => Glutathione disulfide. Lipid hydroperoxide + 2 Glutathione <=> Lipid + Glutathione disulfide + 2 H2O (R03167, EC 1.11.1.12). Catalysed by phospholipid-hydroperoxide glutathione peroxidase: Gpx4 (116075700).
RX + Glutathione => R-S-Glutathione. RX + Glutathione <=> Halide + R-S-Glutathione (R03522, EC 2.5.1.18). Catalysed by glutathione S-transferase: 116072429, 116073113, 116073652, 116074573, 116075113, 116075114, 116075218, 116088230, 116088231, 116088234, 116089092, 116089388, Gstm3 (116093604), 116093606, 116093607, 116093608, 116093609, 116093611, 116093612, Mgst2 (116094014), 116094251, Mgst1 (116099738), Mgst3 (116103068), Gsto1 (116103974), 116103975; prostaglandin-H2 D-isomerase / glutathione transferase: Hpgds (116099006); glutathione S-transferase kappa 1: Gstk1 (116098079); glutathione S-transferase P: 116100999, 116101000; glutathione transferase: Lancl1 (116088529).
R-S-Glutathione => R-S-Cysteinylglycine + L-Glutamate. R-S-Glutathione + H2O <=> R-S-Cysteinylglycine + L-Glutamate (R03916, EC 2.3.2.2). Catalysed by gamma-glutamyltranspeptidase / glutathione hydrolase: Ggt6, Ggt7; gamma-glutamyltranspeptidase / glutathione hydrolase / leukotriene-C4 hydrolase: Ggt5, Ggt1.
R-S-Cysteinylglycine => S-Substituted L-cysteine + Glycine. R-S-Cysteinylglycine + H2O <=> S-Substituted L-cysteine + Glycine (R04951, EC 3.4.11.1, 3.4.11.2). Catalysed by aminopeptidase N: Anpep; cytosol aminopeptidase: Lap3.
S-Substituted L-cysteine + Acetyl-CoA => S-Substituted N-acetyl-L-cysteine. Acetyl-CoA + S-Substituted L-cysteine <=> CoA + S-Substituted N-acetyl-L-cysteine (R04950, EC 2.3.1.80). Catalysed by N-acetyltransferase 8: Nat8 (116098219), 116098220, 116098221, 116099166, 116099167, 116099169, 116099949.
Glutathione => Glutathione disulfide. Protein dithiol + Glutathione disulfide <=> Protein disulfide + 2 Glutathione (R03915, EC 1.8.4.2). Catalysed by protein-disulfide reductase (glutathione): Txndc12.
Glutathione <=> Cys-Gly + 5-Oxoproline (R11861, EC 4.3.2.7). Catalysed by glutathione-specific gamma-glutamylcyclotransferase: Chac2 (116070561), Chac1 (116092329).
Glutathione => Glutathione disulfide. 2 Glutathione + ROOH <=> Glutathione disulfide + H2O + ROH (R12578, EC 1.11.1.27). Catalysed by peroxiredoxin 6: Prdx6 (116102389).
Spermidine => Spermine. S-Adenosylmethioninamine + Spermidine <=> 5'-Methylthioadenosine + Spermine (R02869, EC 2.5.1.22). Catalysed by spermine synthase: Sms (116090052).
Tryparedoxin => Tryparedoxin disulfide. 2'-Deoxyribonucleoside diphosphate + Tryparedoxin disulfide + H2O <=> Ribonucleoside diphosphate + Tryparedoxin (R08363, EC 1.17.4.1). Catalysed by ribonucleoside-diphosphate reductase subunit M1: Rrm1 (116102695); ribonucleoside-diphosphate reductase subunit M2: Rrm2 (116080990), Rrm2b (116081852), 116101230.
Trypanothione => Trypanothione disulfide. 2'-Deoxyribonucleoside diphosphate + Trypanothione disulfide + H2O <=> Ribonucleoside diphosphate + Trypanothione (R08364, EC 1.17.4.1). Catalysed by ribonucleoside-diphosphate reductase subunit M1: Rrm1; ribonucleoside-diphosphate reductase subunit M2: Rrm2, Rrm2b, 116101230.
NADP+ => NADPH. Isocitrate + NADP+ <=> 2-Oxoglutarate + CO2 + NADPH + H+ (R00267, EC 1.1.1.42). Catalysed by isocitrate dehydrogenase: Idh1 (116088521), Idh2 (116102450).
NADP+ => NADPH. 6-Phospho-D-gluconate + NADP+ <=> D-Ribulose 5-phosphate + CO2 + NADPH + H+ (R01528, EC 1.1.1.44). Catalysed by 6-phosphogluconate dehydrogenase: Pgd (116097028).
NADP+ => NADPH. beta-D-Glucose 6-phosphate + NADP+ <=> D-Glucono-1,5-lactone 6-phosphate + NADPH + H+ (R02736, EC 1.1.1.363, 1.1.1.49). Catalysed by glucose-6-phosphate 1-dehydrogenase: G6pd (116086269).
L-Ornithine => Putrescine. L-Ornithine <=> Putrescine + CO2 (R00670, EC 4.1.1.17). Catalysed by ornithine decarboxylase: Odc1 (116080255), 116095580.
Putrescine => Spermidine. S-Adenosylmethioninamine + Putrescine <=> 5'-Methylthioadenosine + Spermidine (R01920, EC 2.5.1.16). Catalysed by spermidine synthase: Srm (116095678).
Cadaverine => Aminopropylcadaverine. S-Adenosylmethioninamine + Cadaverine <=> 5'-Methylthioadenosine + Aminopropylcadaverine (R08359, EC 2.5.1.16). Catalysed by spermidine synthase: Srm.

This pathway is Glutathione metabolism - Mastomys coucha (southern multimammate mouse).
KEGG pathway mcoc00480
Class: Metabolism > Metabolism of other amino acids

## Modules complete in this genome
Glutathione biosynthesis, glutamate => glutathione (M00118)
